PpGpp biosynthesis in Glaesserella australis

Class: Purine metabolism. Proteins placed by automatic annotation (unreviewed entries).

Sub-pathway: ppGpp from GDP
Step 1 of 1: guanosine-3',5'-bis(diphosphate) 3'-diphosphatase (EC 3.1.7.2). Genes: C5N92_00805 (A0A328C0N2)
  guanosine 3',5'-bis(diphosphate) + H2O = GDP + diphosphate + H(+) [RHEA:14253]
